L-methionine biosynthesis via de novo pathway in Nitratireductor arenosus

Class: Amino-acid biosynthesis. Proteins placed by automatic annotation (unreviewed entries).

Sub-pathway: L-homocysteine from O-succinyl-L-homoserine
Step 1 of 1. Genes: metZ (GN330_14955, A0A844QGX6)
  O-succinyl-L-homoserine + hydrogen sulfide = L-homocysteine + succinate [RHEA:27826]

Sub-pathway: L-homoserine from L-aspartate
Step 1 of 3: aspartate kinase (EC 2.7.2.4). Genes: GN330_02280 (A0A844Q7L2)
  L-aspartate + ATP = 4-phospho-L-aspartate + ADP [RHEA:23776]
Step 2 of 3: aspartate-semialdehyde dehydrogenase (EC 1.2.1.11). Genes: asd (GN330_05015, A0A844QFP9)
  L-aspartate 4-semialdehyde + phosphate + NADP(+) = 4-phospho-L-aspartate + NADPH + H(+) [RHEA:24284]

Sub-pathway: L-methionine from L-homocysteine (MetH route)
Step 1 of 1: methionine synthase (EC 2.1.1.13). Genes: metH (GN330_18970, A0A844QIK3)
  (6S)-5-methyl-5,6,7,8-tetrahydrofolate + L-homocysteine = (6S)-5,6,7,8-tetrahydrofolate + L-methionine [RHEA:11172]

Sub-pathway: O-acetyl-L-homoserine from L-homoserine
Step 1 of 1: homoserine O-acetyltransferase (EC 2.3.1.31). Genes: metXA (GN330_02490, A0A844QAZ4)
  L-homoserine + acetyl-CoA = O-acetyl-L-homoserine + CoA [RHEA:13701]

Not placed at a step:
Other members. Genes: GN330_10110 (A0A844QEX4)
